# Cytoskeleton organisation > plastid movement > motility factor (CHUP)

Organism: Solanum lycopersicum
Source: MapMan bin assignment (PLAZA 5.0)

Genes assigned to this bin (1):
- LOC101267989 (protein CHUP1, chloroplastic)

Identifier: 20.5.1
Parent bin: Cytoskeleton organisation > plastid movement
